Organism: Peteryoungia ipomoeae. Proteins placed by automatic annotation (unreviewed entries).

Sub-pathway: L-tryptophan from chorismate
Step 1 of 5: anthranilate synthase (EC 4.1.3.27). Genes: FAA97_14835 (A0A4S8P179)
  chorismate + L-glutamine = anthranilate + pyruvate + L-glutamate + H(+) [RHEA:21732]
Step 2 of 5: anthranilate phosphoribosyltransferase (EC 2.4.2.18). Genes: trpD (FAA97_03300, A0A4S8P526)
  N-(5-phospho-beta-D-ribosyl)anthranilate + diphosphate = 5-phospho-alpha-D-ribose 1-diphosphate + anthranilate [RHEA:11768]
Step 3 of 5: phosphoribosylanthranilate isomerase (EC 5.3.1.24). Genes: trpF (FAA97_12610, A0A4S8NX13)
  N-(5-phospho-beta-D-ribosyl)anthranilate = 1-(2-carboxyphenylamino)-1-deoxy-D-ribulose 5-phosphate [RHEA:21540]
Step 4 of 5: indole-3-glycerol-phosphate synthase (EC 4.1.1.48). Genes: trpC (FAA97_03305, A0A4S8PAU0)
  1-(2-carboxyphenylamino)-1-deoxy-D-ribulose 5-phosphate + H(+) = (1S,2R)-1-C-(indol-3-yl)glycerol 3-phosphate + CO2 + H2O [RHEA:23476]
Step 5 of 5: tryptophan synthase (EC 4.2.1.20). Genes: trpA (FAA97_12600, A0A4S8NXG8), trpB (FAA97_12605, A0A4S8P3E3)
  (1S,2R)-1-C-(indol-3-yl)glycerol 3-phosphate + L-serine = D-glyceraldehyde 3-phosphate + L-tryptophan + H2O [RHEA:10532]

Pathway: L-tryptophan biosynthesis (amino-acid biosynthesis) in Peteryoungia ipomoeae.
